Glycine biosynthesis in Occultella aeris

Class: Amino-acid biosynthesis. Proteins placed by automatic annotation (unreviewed entries).

Sub-pathway: glycine from L-serine
Step 1 of 1: glycine hydroxymethyltransferase (EC 2.1.2.1). Genes: glyA1 (HALOF300_03066, A0A7M4DLP9)
  (6R)-5,10-methylene-5,6,7,8-tetrahydrofolate + glycine + H2O = (6S)-5,6,7,8-tetrahydrofolate + L-serine [RHEA:15481]
